MapMan bin: RNA biosynthesis > transcriptional regulation > transcriptional repression > PPD-KIX repressor complex > component PEAPOD
Species: Eucalyptus grandis
Database: MapMan bin assignment (PLAZA 5.0)
Identifier: 15.5.51.7.1
Parent bin: RNA biosynthesis > transcriptional regulation > transcriptional repression > PPD-KIX repressor complex

Genes assigned to this bin (1):
- LOC104414756 (protein TIFY 4B)
